Folate biosynthesis in Methylococcus capsulatus Bath

Genome GCF_000008325.1 (Gammaproteobacteria); 9 of 9 orthologous groups present.

- FolE, GTP cyclohydrolase I (COG0302; EC 3.5.4.16): MCA_RS08210 (WP_010960928.1, 185 aa)
- FolE2, GTP cyclohydrolase II (COG1469; EC 3.5.4.16): MCA_RS11355 (WP_010961546.1, 268 aa)
- NIF3, GTP cyclohydrolase II (COG0327; EC 3.5.4.16): MCA_RS05585 (WP_010960425.1, 255 aa)
- PhoA, Alkaline phosphatase (COG1785; EC 3.1.3.1): MCA_RS10700 (WP_010961421.1, 689 aa)
- FolB, Dihydroneopterin aldolase (COG1539; EC 4.1.2.25): MCA_RS14645 (WP_010962178.1, 121 aa)
- FolK, 7,8-dihydro-6-hydroxymethylpterin-pyrophosphokinase (COG0801; EC 2.7.6.3): MCA_RS11330 (WP_010961541.1, 165 aa), MCA_RS14640 (WP_010962177.1, 164 aa)
- FolP, Dihydropteroate synthase (COG0294; EC 2.5.1.15): MCA_RS06140 (WP_010960528.1, 465 aa), MCA_RS11350 (WP_026045957.1, 279 aa)
- FolC, Folylpolyglutamate synthase/Dihydrofolate synthase (COG0285; EC 6.3.2.12;EC 6.3.2.17): MCA_RS12225 (WP_010961715.1, 431 aa)
- FolA, Dihydrofolate reductase (COG0262; EC 1.5.1.3): MCA_RS13370 (WP_010961935.1, 172 aa)
